FMN biosynthesis in Aspergillus campestris IBT 28561

Class: Cofactor biosynthesis. Proteins placed by automatic annotation (unreviewed entries).

Sub-pathway: FMN from riboflavin (ATP route)
Step 1 of 1: riboflavin kinase (EC 2.7.1.26). Genes: P168DRAFT_270841 (A0A2I1CZ92)
  riboflavin + ATP = FMN + ADP + H(+) [RHEA:14357]
